# Peptidoglycan biosynthesis - Legionella antarctica
KEGG pathway lant00550
Organism: Legionella antarctica (Prokaryotes > Bacteria > other Gammaproteobacteria > Legionella)
Derived from the reference map by orthology, which does not show that the pathway is active here.
Only part of this genome's gene assignments is listed here.
Class: Metabolism > Glycan biosynthesis and metabolism

Peptidoglycan is a macromolecule made of long aminosugar strands cross-linked by short peptides. It forms the cell wall in bacteria surrounding the cytoplasmic membrane. The glycan strands are typically comprised of repeating N-acetylglucosamine (GlcNAc) and N-acetylmuramic acid (MurNAc) disaccharides. Each MurNAc is linked to a peptide of three to five amino acid residues. Disaccharide subunits are first assembled on the cytoplasmic side of the bacterial membrane on a polyisoprenoid anchor (lipid I and II). Polymerization of disaccharide subunits by transglycosylases and cross-linking of glycan strands by transpeptidases occur on the other side of the membrane. Bacterial cell wall biosynthesis inhibitors form a major class of antibiotics.

## Reactions
  UDP-N-acetyl-alpha-D-glucosamine => UDP-N-acetyl-3-(1-carboxyvinyl)-D-glucosamine. Phosphoenolpyruvate + UDP-N-acetyl-alpha-D-glucosamine <=> UDP-N-acetyl-3-(1-carboxyvinyl)-D-glucosamine + Orthophosphate (R00660, EC 2.5.1.7). Catalysed by UDP-N-acetylglucosamine 1-carboxyvinyltransferase: murA (TUM19329_14320).
  UDP-N-acetyl-3-(1-carboxyvinyl)-D-glucosamine => UDP-N-acetylmuramate. UDP-N-acetylmuramate + NAD+ <=> UDP-N-acetyl-3-(1-carboxyvinyl)-D-glucosamine + NADH + H+ (R03191, EC 1.3.1.98). Catalysed by UDP-N-acetylmuramate dehydrogenase: murB_1 (TUM19329_06130), murB_2 (TUM19329_15130).
  UDP-N-acetylmuramate => UDP-N-acetylmuramoyl-L-alanine. ATP + UDP-N-acetylmuramate + L-Alanine <=> ADP + Orthophosphate + UDP-N-acetylmuramoyl-L-alanine (R03193, EC 6.3.2.8). Catalysed by UDP-N-acetylmuramate--alanine ligase: murC (TUM19329_06120).
  UDP-N-acetylmuramoyl-L-alanine => UDP-N-acetylmuramoyl-L-alanyl-D-glutamate. ATP + UDP-N-acetylmuramoyl-L-alanine + D-Glutamate <=> ADP + Orthophosphate + UDP-N-acetylmuramoyl-L-alanyl-D-glutamate (R02783, EC 6.3.2.9). Catalysed by UDP-N-acetylmuramoylalanine--D-glutamate ligase: murD (TUM19329_06100).
  UDP-N-acetylmuramoyl-L-alanyl-gamma-D-glutamyl-L-lysine + D-Alanyl-D-alanine => UDPMurNAc(oyl-L-Ala-D-gamma-Glu-L-Lys-D-Ala-D-Ala). ATP + UDP-N-acetylmuramoyl-L-alanyl-gamma-D-glutamyl-L-lysine + D-Alanyl-D-alanine <=> ADP + Orthophosphate + UDPMurNAc(oyl-L-Ala-D-gamma-Glu-L-Lys-D-Ala-D-Ala) (R04573, EC 6.3.2.10). Catalysed by UDP-N-acetylmuramoyl-tripeptide--D-alanyl-D-alanine ligase: murF (TUM19329_06080).
  UDPMurNAc(oyl-L-Ala-D-gamma-Glu-L-Lys-D-Ala-D-Ala) + di-trans,poly-cis-Undecaprenyl phosphate => MurAc(oyl-L-Ala-D-gamma-Glu-L-Lys-D-Ala-D-Ala)-diphospho-undecaprenol. UDPMurNAc(oyl-L-Ala-D-gamma-Glu-L-Lys-D-Ala-D-Ala) + di-trans,poly-cis-Undecaprenyl phosphate <=> UMP + MurAc(oyl-L-Ala-D-gamma-Glu-L-Lys-D-Ala-D-Ala)-diphospho-undecaprenol (R05629, EC 2.7.8.13). Catalysed by phospho-N-acetylmuramoyl-pentapeptide-transferase: mraY (TUM19329_06090).
  MurAc(oyl-L-Ala-D-gamma-Glu-L-Lys-D-Ala-D-Ala)-diphospho-undecaprenol => Undecaprenyl-diphospho-N-acetylmuramoyl-(N-acetylglucosamine)-L-alanyl-gamma-D-glutamyl-L-lysyl-D-alanyl-D-alanine. MurAc(oyl-L-Ala-D-gamma-Glu-L-Lys-D-Ala-D-Ala)-diphospho-undecaprenol + UDP-N-acetyl-alpha-D-glucosamine <=> Undecaprenyl-diphospho-N-acetylmuramoyl-(N-acetylglucosamine)-L-alanyl-gamma-D-glutamyl-L-lysyl-D-alanyl-D-alanine + UDP (R05662, EC 2.4.1.227). Catalysed by UDP-N-acetylglucosamine--N-acetylmuramyl-(pentapeptide) pyrophosphoryl-undecaprenol N-acetylglucosamine transferase: murG (TUM19329_13680).
  UDP-N-acetylmuramoyl-L-alanyl-D-glutamate => UDP-N-acetylmuramoyl-L-alanyl-gamma-D-glutamyl-meso-2,6-diaminopimelate. ATP + UDP-N-acetylmuramoyl-L-alanyl-D-glutamate + meso-2,6-Diaminoheptanedioate <=> ADP + Orthophosphate + UDP-N-acetylmuramoyl-L-alanyl-gamma-D-glutamyl-meso-2,6-diaminopimelate (R02788, EC 6.3.2.13). Catalysed by UDP-N-acetylmuramoyl-L-alanyl-D-glutamate--2,6-diaminopimelate ligase: murE (TUM19329_22880).
  UDP-N-acetylmuramoyl-L-alanyl-gamma-D-glutamyl-meso-2,6-diaminopimelate + D-Alanyl-D-alanine => UDP-N-acetylmuramoyl-L-alanyl-D-glutamyl-6-carboxy-L-lysyl-D-alanyl-D-alanine. ATP + UDP-N-acetylmuramoyl-L-alanyl-gamma-D-glutamyl-meso-2,6-diaminopimelate + D-Alanyl-D-alanine <=> ADP + Orthophosphate + UDP-N-acetylmuramoyl-L-alanyl-D-glutamyl-6-carboxy-L-lysyl-D-alanyl-D-alanine (R04617, EC 6.3.2.10). Catalysed by UDP-N-acetylmuramoyl-tripeptide--D-alanyl-D-alanine ligase: murF.
  UDP-N-acetylmuramoyl-L-alanyl-D-glutamyl-6-carboxy-L-lysyl-D-alanyl-D-alanine + di-trans,poly-cis-Undecaprenyl phosphate => Undecaprenyl-diphospho-N-acetylmuramoyl-L-alanyl-D-glutamyl-meso-2,6-diaminopimeloyl-D-alanyl-D-alanine. UDP-N-acetylmuramoyl-L-alanyl-D-glutamyl-6-carboxy-L-lysyl-D-alanyl-D-alanine + di-trans,poly-cis-Undecaprenyl phosphate <=> UMP + Undecaprenyl-diphospho-N-acetylmuramoyl-L-alanyl-D-glutamyl-meso-2,6-diaminopimeloyl-D-alanyl-D-alanine (R05630, EC 2.7.8.13). Catalysed by phospho-N-acetylmuramoyl-pentapeptide-transferase: mraY.
  Undecaprenyl-diphospho-N-acetylmuramoyl-L-alanyl-D-glutamyl-meso-2,6-diaminopimeloyl-D-alanyl-D-alanine => Undecaprenyl-diphospho-N-acetylmuramoyl-(N-acetylglucosamine)-L-alanyl-D-glutamyl-meso-2,6-diaminopimeloyl-D-alanyl-D-alanine. Undecaprenyl-diphospho-N-acetylmuramoyl-L-alanyl-D-glutamyl-meso-2,6-diaminopimeloyl-D-alanyl-D-alanine + UDP-N-acetyl-alpha-D-glucosamine <=> Undecaprenyl-diphospho-N-acetylmuramoyl-(N-acetylglucosamine)-L-alanyl-D-glutamyl-meso-2,6-diaminopimeloyl-D-alanyl-D-alanine + UDP (R05032, EC 2.4.1.227). Catalysed by UDP-N-acetylglucosamine--N-acetylmuramyl-(pentapeptide) pyrophosphoryl-undecaprenol N-acetylglucosamine transferase: murG.
  UDP-N-acetyl-3-(1-carboxyvinyl)-D-glucosamine => UDP-N-acetylmuramate. UDP-N-acetylmuramate + NADP+ <=> UDP-N-acetyl-3-(1-carboxyvinyl)-D-glucosamine + NADPH + H+ (R03192, EC 1.3.1.98). Catalysed by UDP-N-acetylmuramate dehydrogenase: murB_1, murB_2.
  D-Alanine <=> D-Alanyl-D-alanine. ATP + 2 D-Alanine <=> ADP + Orthophosphate + D-Alanyl-D-alanine (R01150, EC 6.3.2.4). Catalysed by D-alanine-D-alanine ligase: ddl (TUM19329_06140).
  trans,trans-Farnesyl diphosphate => di-trans,poly-cis-Undecaprenyl diphosphate. trans,trans-Farnesyl diphosphate + 8 Isopentenyl diphosphate <=> di-trans,poly-cis-Undecaprenyl diphosphate + 8 Diphosphate (R06447, EC 2.5.1.31). Catalysed by undecaprenyl diphosphate synthase: uppS (TUM19329_05390).

## Other genes on the map
  pbpB (TUM19329_22890): cell division protein [K03587; EC 3.4.16.4]
  ftsW (TUM19329_06110): peptidoglycan glycosyltransferase [K03588; EC 2.4.99.28]
  ponA (TUM19329_22800): peptidase [K05366; EC 2.4.99.28, 3.4.16.4]
  TUM19329_18170: penicillin-binding protein 1C [K05367; EC 2.4.99.28]
  pbpA (TUM19329_16810): penicillin-binding protein 2 [K05515; EC 3.4.16.4]
  rodA (TUM19329_16800): peptidoglycan glycosyltransferase [K05837; EC 2.4.99.28]
  TUM19329_20560: D-alanyl-D-alanine carboxypeptidase [K07258; EC 3.4.16.4]
  TUM19329_06480: hypothetical protein [K07259; EC 3.4.16.4, 3.4.21.-]
  dacB (TUM19329_07720): D-alanyl-D-alanine carboxypeptidase [K07259; EC 3.4.16.4, 3.4.21.-]
